# Cell wall organisation > hemicellulose > arabinogalactan > biosynthesis > beta-1,3-arabinofuranosyltransferase (RAY)

Organism: Cenchrus purpureus
Source: MapMan bin assignment (PLAZA 5.0)

Genes assigned to this bin (2):
- GWHGAORA038530
- GWHGAORA003559

Identifier: 21.2.5.1.4
Parent bin: Cell wall organisation > hemicellulose > arabinogalactan > biosynthesis
